Glutathione biosynthesis in Nonlabens arenilitoris

Class: Sulfur metabolism. Proteins placed by automatic annotation (unreviewed entries).

Sub-pathway: glutathione from L-cysteine and L-glutamate
Step 2 of 2: glutathione synthase (EC 6.3.2.3). Genes: gshB (BST92_11420, A0A2S7UD07)
  gamma-L-glutamyl-L-cysteine + glycine + ATP = glutathione + ADP + phosphate + H(+) [RHEA:13557]
